Organism: Metallosphaera hakonensis JCM 8857 = DSM 7519. Proteins placed by automatic annotation (unreviewed entries).

Sub-pathway: L-homocysteine from S-adenosyl-L-homocysteine
Step 1 of 1: adenosylhomocysteinase (EC 3.13.2.1). Genes: ahcY (DFR87_06755, A0A2U9ITT9)
  S-adenosyl-L-homocysteine + H2O = L-homocysteine + adenosine [RHEA:21708]

Pathway: L-homocysteine biosynthesis (amino-acid biosynthesis) in Metallosphaera hakonensis JCM 8857 = DSM 7519.
